Glyoxylate cycle in Halomonas huangheensis

Class: Carbohydrate metabolism. Proteins placed by automatic annotation (unreviewed entries).

Sub-pathway: (S)-malate from isocitrate
Step 2 of 2: malate synthase (EC 2.3.3.9). Genes: glcB (BJB45_15325, W1N6T3)
  glyoxylate + acetyl-CoA + H2O = (S)-malate + CoA + H(+) [RHEA:18181]
